Tesk1
Organism: Mus musculus (translated from human by orthology)
Identifier: O70146
Protein name: Dual specificity testis-specific protein kinase 1

Regulation collected from pathway and interaction resources:
- Cfl1 (Cofilin-1) activates Tesk1 [Adhesome, HINT, HPRD; PMID 11294912, 11340065, 11418599, 9655398]
- Spry4 (Protein sprouty homolog 4) inhibits Tesk1 [HPRD, Lit-BM-17, SIGNOR, SPIKE; PMID 12027893, 17974561, 15584898, 17145710]
- Tesk1 (Dual specificity testis-specific protein kinase 1) activates Tesk1 [HINT, HPRD, HPRD-phos, Kinexus, PhosphoSite, SIGNOR, iPTMnet; PMID 10207045, 12027893, 11555644]
- Parva inhibits Tesk1 [Adhesome, Wang; PMID 15817463]
- Rac2 activates Tesk1 [Adhesome, Wang; PMID 15169836]
- Ar (Androgen receptor) regulates transcription of Tesk1 [DoRothEA-reviews, DoRothEA confidence A; PMID 17721441]
- Phosphorylation at Ser215 by Tesk1 [PhosphoSite, SIGNOR; PMID 10207045]
- Phosphorylation at Ser442 by Tesk1 [KEA; PMID 11555644]